# Glycerophospholipid metabolism - Nomascus leucogenys (northern white-cheeked gibbon)
KEGG pathway nle00564
Organism: Nomascus leucogenys (northern white-cheeked gibbon) (Eukaryotes > Animals > Mammals > Primates)
The steps and any description are KEGG's general ones. This genome's genes are matched to them by orthology.
Class: Metabolism > Lipid metabolism

Phosphatidylcholine (PC) biosynthesis, choline => PC (module M00090, complete in this genome):
Step 1: Choline => Choline phosphate. ATP + Choline <=> ADP + Choline phosphate (R01021, EC 2.7.1.32). Catalysed by choline/ethanolamine kinase: CHKB (100584924), CHKA (100587988).
Step 2: Choline phosphate => CDP-choline. CTP + Choline phosphate <=> Diphosphate + CDP-choline (R01890, EC 2.7.7.15). Catalysed by choline-phosphate cytidylyltransferase: PCYT1B (100598661), PCYT1A (100598882).
Step 3: CDP-choline => Phosphatidylcholine. CDP-choline + 1,2-Diacyl-sn-glycerol <=> CMP + Phosphatidylcholine (R01321, EC 2.7.8.2). Catalysed by diacylglycerol cholinephosphotransferase: CHPT1 (100605676); choline/ethanolamine phosphotransferase: CEPT1 (100599371).

Phosphatidylcholine (PC) biosynthesis, PE => PC (module M00091, complete in this genome):
Step 1: Phosphatidylethanolamine => Phosphatidyl-N-methylethanolamine. S-Adenosyl-L-methionine + Phosphatidylethanolamine <=> S-Adenosyl-L-homocysteine + Phosphatidyl-N-methylethanolamine (R02056, EC 2.1.1.17). Catalysed by phosphatidylethanolamine/phosphatidyl-N-methylethanolamine N-methyltransferase: PEMT (100590379).
Step 2: Phosphatidyl-N-methylethanolamine => Phosphatidyl-N-dimethylethanolamine. S-Adenosyl-L-methionine + Phosphatidyl-N-methylethanolamine <=> S-Adenosyl-L-homocysteine + Phosphatidyl-N-dimethylethanolamine (R03424, EC 2.1.1.71). Catalysed by phosphatidylethanolamine/phosphatidyl-N-methylethanolamine N-methyltransferase: PEMT.
Step 3: Phosphatidyl-N-dimethylethanolamine => Phosphatidylcholine. S-Adenosyl-L-methionine + Phosphatidyl-N-dimethylethanolamine <=> S-Adenosyl-L-homocysteine + Phosphatidylcholine (R01320, EC 2.1.1.71). Catalysed by phosphatidylethanolamine/phosphatidyl-N-methylethanolamine N-methyltransferase: PEMT.

Phosphatidylethanolamine (PE) biosynthesis, ethanolamine => PE (module M00092, complete in this genome):
Step 1: Ethanolamine => Ethanolamine phosphate. ATP + Ethanolamine <=> ADP + Ethanolamine phosphate (R01468, EC 2.7.1.82). Catalysed by ethanolamine kinase: ETNK1 (100589502), ETNK2 (100596561); choline/ethanolamine kinase: CHKB, CHKA.
Step 2: Ethanolamine phosphate => CDP-ethanolamine. CTP + Ethanolamine phosphate <=> Diphosphate + CDP-ethanolamine (R02038, EC 2.7.7.14). Catalysed by ethanolamine-phosphate cytidylyltransferase: PCYT2 (115838353).
Step 3: CDP-ethanolamine => Phosphatidylethanolamine. CDP-ethanolamine + 1,2-Diacyl-sn-glycerol <=> CMP + Phosphatidylethanolamine (R02057, EC 2.7.8.1). Catalysed by ethanolaminephosphotransferase: SELENOI (100595858); choline/ethanolamine phosphotransferase: CEPT1.

Phosphatidylethanolamine (PE) biosynthesis, PA => PS => PE (module M00093, partly present):
Step 1: Phosphatidate => CDP-diacylglycerol. CTP + Phosphatidate <=> Diphosphate + CDP-diacylglycerol (R01799, EC 2.7.7.41). Catalysed by phosphatidate cytidylyltransferase: CDS2 (100598979), CDS1 (100601053).
Step 2: CDP-diacylglycerol => Phosphatidylserine. Reaction R01800. No gene is listed for this step.
Step 3: Phosphatidylserine => Phosphatidylethanolamine. Phosphatidylserine <=> Phosphatidylethanolamine + CO2 (R02055, EC 4.1.1.65). Catalysed by phosphatidylserine decarboxylase: PISD (100600650).

Further reactions:
Choline => Acetylcholine. Acetyl-CoA + Choline <=> CoA + Acetylcholine (R01023, EC 2.3.1.6). Catalysed by choline O-acetyltransferase: CHAT (100584675).
Acetylcholine => Choline. Acetylcholine + H2O <=> Choline + Acetate (R01026, EC 3.1.1.7). Catalysed by acetylcholinesterase: ACHE (100579679).
Choline phosphate => Choline. Choline phosphate + H2O <=> Choline + Orthophosphate (R06871, EC 3.1.3.75). Catalysed by phosphoethanolamine/phosphocholine phosphatase: PHOSPHO1 (100595367).
Phosphatidylcholine => Phosphatidate. Phosphatidylcholine + H2O <=> Phosphatidate + Choline (R01310, EC 3.1.4.4). Catalysed by phospholipase D1/2: PLD2 (100601695), PLD1 (100605600); phospholipase D3/4: 100594537, PLD3 (115830991), PLD4 (115832509).
Phosphatidate => 1,2-Diacyl-sn-glycerol. Phosphatidate + H2O <=> 1,2-Diacyl-sn-glycerol + Orthophosphate (R02239, EC 3.1.3.4). Catalysed by phospholipid phosphatase: 100580386, PLPP3 (100581368), PLPP1 (100606664), PLPP2 (115830389), 115834360, 115835047; phosphatidate phosphatase LPIN: LPIN2 (100584244), LPIN3 (100585975), LPIN1 (100586976); diacylglycerol diphosphate phosphatase / phosphatidate phosphatase: PLPP4 (100582986), PLPP5 (100599943).
1,2-Diacyl-sn-glycerol => Phosphatidate. ATP + 1,2-Diacyl-sn-glycerol <=> ADP + Phosphatidate (R02240, EC 2.7.1.107). Catalysed by diacylglycerol kinase (ATP): DGKH (100580636), DGKK (100592505), DGKG (100592706), DGKA (100593934), DGKZ (100594428), DGKE (100594501), DGKI (100595028), DGKQ (100595816), DGKB (100598018), DGKD (100599668).
Phosphatidylcholine => 1-Acyl-sn-glycero-3-phosphocholine. Phosphatidylcholine + H2O <=> 1-Acyl-sn-glycero-3-phosphocholine + Fatty acid (R01315, EC 3.1.1.4). Catalysed by secretory phospholipase A2: PLA2G1B (100583584), PLA2G3 (100585880), PLA2G12A (100591114), PLA2G2E (100595315), PLA2G2A (100595649), PLA2G5 (100596670), PLA2G2D (100597118), PLA2G2F (100597459), PLA2G12B (100599603), PLA2G2C (100601293), PLA2G10 (101179281), 115831166; phospholipase B1, membrane-associated: PLB1 (100593200); cytosolic phospholipase A2: PLA2G4C (100587969), PLA2G4A (100591421), 100591987, PLA2G4E (100593220), PLA2G4D (100593575), PLA2G4F (100593907); calcium-independent phospholipase A2: PLA2G6 (100605211); HRAS-like suppressor 3: PLAAT2 (100592698), PLAAT3 (100593041).
1-Acyl-sn-glycero-3-phosphocholine => Phosphatidylcholine. Acyl-CoA + 1-Acyl-sn-glycero-3-phosphocholine <=> CoA + Phosphatidylcholine (R01318, EC 2.3.1.23). Catalysed by lysophosphatidylcholine acyltransferase / lyso-PAF acetyltransferase: LPCAT2 (100597870), LPCAT1 (100600471); lysophospholipid acyltransferase: LPCAT4 (100587878); lysophospholipid acyltransferase 5: LPCAT3 (100598156).
Phosphatidylcholine => 2-Acyl-sn-glycero-3-phosphocholine. Phosphatidylcholine + H2O <=> 2-Acyl-sn-glycero-3-phosphocholine + Fatty acid (R01316, EC 3.1.1.32). Catalysed by HRAS-like suppressor 3: PLAAT2, PLAAT3.
Phosphatidylcholine => 1-Acyl-sn-glycero-3-phosphocholine. Phosphatidylcholine + Sterol <=> 1-Acyl-sn-glycero-3-phosphocholine + Steryl ester (R02114, EC 2.3.1.43). Catalysed by lecithin-cholesterol acyltransferase: LCAT (100590850).
1-Acyl-sn-glycero-3-phosphocholine => sn-Glycero-3-phosphocholine. 1-Acyl-sn-glycero-3-phosphocholine + H2O <=> sn-Glycero-3-phosphocholine + Fatty acid (R02746, EC 3.1.1.5). Catalysed by lysophospholipase I: 100581783, LYPLA1 (100590461); lysophospholipase III: PLA2G15 (100593427); phospholipase B1, membrane-associated: PLB1; lysophospholipid hydrolase: PNPLA7 (100583138), PNPLA6 (100583143).
sn-Glycero-3-phosphocholine => sn-Glycerol 3-phosphate + Choline. sn-Glycero-3-phosphocholine + H2O <=> Choline + sn-Glycerol 3-phosphate (R01030, EC 3.1.4.2). Catalysed by glycerophosphocholine phosphodiesterase GPCPD1: GPCPD1 (100585965); glycerophosphocholine phosphodiesterase: GDPD5 (100598032).
sn-Glycerol 3-phosphate <=> Glycerone phosphate. sn-Glycerol 3-phosphate + NAD+ <=> Glycerone phosphate + NADH + H+ (R00842, EC 1.1.1.8). Catalysed by glycerol-3-phosphate dehydrogenase (NAD+): GPD1L (100590911), GPD1 (100594138).
Glycerone phosphate => Acylglycerone phosphate. Acyl-CoA + Glycerone phosphate <=> CoA + Acylglycerone phosphate (R01013, EC 2.3.1.42). Catalysed by glyceronephosphate O-acyltransferase: GNPAT (100579846).
1-Acyl-sn-glycerol 3-phosphate => Phosphatidate. Phosphatidate + CoA <=> 1-Acyl-sn-glycerol 3-phosphate + Acyl-CoA (R02241, EC 2.3.1.51). Catalysed by lysophosphatidate acyltransferase: AGPAT2 (100588358), AGPAT1 (100600403); lysocardiolipin and lysophospholipid acyltransferase: LCLAT1 (100594929); lysophospholipid acyltransferase 1/2: MBOAT2 (100591560), MBOAT1 (100593669); lysophosphatidic acid acyltransferase / lysophosphatidylinositol acyltransferase: AGPAT3 (100579549), AGPAT4 (100602654); lysophosphatidiate acyltransferase: AGPAT5 (100592119).
sn-Glycerol 3-phosphate <=> Glycerone phosphate. sn-Glycerol 3-phosphate + FAD <=> Glycerone phosphate + FADH2 (R00848, EC 1.1.5.3). Catalysed by glycerol-3-phosphate dehydrogenase: GPD2 (100590527).
sn-Glycerol 3-phosphate => 1-Acyl-sn-glycerol 3-phosphate. sn-Glycerol 3-phosphate + Acyl-CoA <=> 1-Acyl-sn-glycerol 3-phosphate + CoA (R00851, EC 2.3.1.15). Catalysed by glycerol-3-phosphate O-acyltransferase 1/2: GPAM (100586761), 100593075, 115838220; glycerol-3-phosphate O-acyltransferase 3/4: GPAT4 (100584282), GPAT3 (100597327).
CDP-glycerol => sn-Glycerol 3-phosphate. CDP-glycerol + H2O <=> CMP + sn-Glycerol 3-phosphate (R00855, EC 3.6.1.16). Catalysed by manganese-dependent ADP-ribose/CDP-alcohol diphosphatase: ADPRM (100601662).
Phosphatidylcholine => Phosphatidylserine. Phosphatidylcholine + L-Serine <=> Phosphatidylserine + Choline (R07377). Catalysed by phosphatidylserine synthase 1: PTDSS1 (100605795).
Phosphatidylserine => 2-Acyl-sn-glycero-3-phosphoserine. Phosphatidylserine + H2O <=> 2-Acyl-sn-glycero-3-phosphoserine + Fatty acid (R04034, EC 3.1.1.111, 3.1.1.32). Catalysed by phosphatidylserine sn-1 acylhydrolase: PLA1A (100602828); HRAS-like suppressor 3: PLAAT2, PLAAT3.
2-Acyl-sn-glycero-3-phosphocholine => sn-Glycero-3-phosphocholine. 2-Acyl-sn-glycero-3-phosphocholine + H2O <=> sn-Glycero-3-phosphocholine + Fatty acid (R02747, EC 3.1.1.5). Catalysed by lysophospholipase II: LYPLA2 (100585637); phospholipase B1, membrane-associated: PLB1; lysophospholipid hydrolase: PNPLA7, PNPLA6.
Phosphatidylethanolamine => Phosphatidate. Phosphatidylethanolamine + H2O <=> Ethanolamine + Phosphatidate (R02051, EC 3.1.4.4). Catalysed by phospholipase D1/2: PLD2, PLD1; phospholipase D3/4: 100594537, PLD3, PLD4.
Phosphatidylethanolamine => Ethanolamine phosphate + 1,2-Diacyl-sn-glycerol. Phosphatidylethanolamine + H2O <=> 1,2-Diacyl-sn-glycerol + Ethanolamine phosphate (R02052, EC 3.1.4.62). Catalysed by sphingomyelin synthase / ceramide phosphoethanolamine synthase / phosphatidylethanolamine phospholipase C: SGMS2 (100593842), SGMS1 (100601656); ceramide phosphoethanolamine synthase / phosphatidylethanolamine phospholipase C: SAMD8 (100598357).
Ethanolamine phosphate => Acetaldehyde. Ethanolamine phosphate + H2O <=> Acetaldehyde + Ammonia + Orthophosphate (R00748, EC 4.2.3.2). Catalysed by ethanolamine-phosphate phospho-lyase: ETNPPL (100590020).
Ethanolamine phosphate => Ethanolamine. Ethanolamine phosphate + H2O <=> Ethanolamine + Orthophosphate (R06870, EC 3.1.3.75). Catalysed by phosphoethanolamine/phosphocholine phosphatase: PHOSPHO1.
Phosphatidylethanolamine => 1-Acyl-sn-glycero-3-phosphoethanolamine. Phosphatidylethanolamine + H2O <=> 1-Acyl-sn-glycero-3-phosphoethanolamine + Fatty acid (R02053, EC 3.1.1.4). Catalysed by secretory phospholipase A2: PLA2G1B, PLA2G3, PLA2G12A, PLA2G2E, PLA2G2A, PLA2G5, PLA2G2D, PLA2G2F, PLA2G12B, PLA2G2C, PLA2G10, 115831166; phospholipase B1, membrane-associated: PLB1; cytosolic phospholipase A2: PLA2G4C, PLA2G4A, 100591987, PLA2G4E, PLA2G4D, PLA2G4F; calcium-independent phospholipase A2: PLA2G6; HRAS-like suppressor 3: PLAAT2, PLAAT3.
1-Acyl-sn-glycero-3-phosphoethanolamine => sn-Glycero-3-phosphoethanolamine. 1-Acyl-sn-glycero-3-phosphoethanolamine + H2O <=> Fatty acid + sn-Glycero-3-phosphoethanolamine (R03416, EC 3.1.1.5). Catalysed by lysophospholipase I: 100581783, LYPLA1; phospholipase B1, membrane-associated: PLB1; lysophospholipid hydrolase: PNPLA7, PNPLA6.
sn-Glycero-3-phosphoethanolamine => Ethanolamine + sn-Glycerol 3-phosphate. sn-Glycero-3-phosphoethanolamine + H2O <=> Ethanolamine + sn-Glycerol 3-phosphate (R01470, EC 3.1.4.2). Catalysed by glycerophosphocholine phosphodiesterase GPCPD1: GPCPD1; glycerophosphocholine phosphodiesterase: GDPD5.
1-Acyl-sn-glycero-3-phosphoethanolamine => Phosphatidylethanolamine. Phosphatidylethanolamine + CoA <=> 1-Acyl-sn-glycero-3-phosphoethanolamine + Acyl-CoA (R04480, EC 2.3.1.23). Catalysed by lysophospholipid acyltransferase: LPCAT4; lysophospholipid acyltransferase 5: LPCAT3; lysophospholipid acyltransferase 1/2: MBOAT2, MBOAT1.
Phosphatidylethanolamine => 2-Acyl-sn-glycero-3-phosphoethanolamine. Phosphatidylethanolamine + H2O <=> 2-Acyl-sn-glycero-3-phosphoethanolamine + Fatty acid (R02054, EC 3.1.1.32). Catalysed by HRAS-like suppressor 3: PLAAT2, PLAAT3.
2-Acyl-sn-glycero-3-phosphoethanolamine => sn-Glycero-3-phosphoethanolamine. 2-Acyl-sn-glycero-3-phosphoethanolamine + H2O <=> Fatty acid + sn-Glycero-3-phosphoethanolamine (R03417, EC 3.1.1.5). Catalysed by lysophospholipase II: LYPLA2; phospholipase B1, membrane-associated: PLB1; lysophospholipid hydrolase: PNPLA7, PNPLA6.
Phosphatidylethanolamine => Phosphatidylserine. Phosphatidylethanolamine + L-Serine <=> Phosphatidylserine + Ethanolamine (R07376, EC 2.7.8.29). Catalysed by phosphatidylserine synthase 2: PTDSS2 (100603636).
CDP-diacylglycerol => Phosphatidylglycerophosphate. CDP-diacylglycerol + sn-Glycerol 3-phosphate <=> CMP + Phosphatidylglycerophosphate (R01801, EC 2.7.8.5). Catalysed by CDP-diacylglycerol---glycerol-3-phosphate 3-phosphatidyltransferase: PGS1 (100579892).
CDP-diacylglycerol + Phosphatidylglycerol => Cardiolipin. Phosphatidylglycerol + CDP-diacylglycerol <=> Cardiolipin + CMP (R02030, EC 2.7.8.41). Catalysed by cardiolipin synthase (CMP-forming): CRLS1 (100589978).
Monolysocardiolipin => Cardiolipin. Acyl-CoA + Monolysocardiolipin <=> CoA + Cardiolipin (R09037, EC 2.3.1.-). Catalysed by monolysocardiolipin acyltransferase: TAFAZZIN (100589143); lysocardiolipin and lysophospholipid acyltransferase: LCLAT1.
CDP-diacylglycerol => 1-Phosphatidyl-D-myo-inositol. CDP-diacylglycerol + myo-Inositol <=> CMP + 1-Phosphatidyl-D-myo-inositol (R01802, EC 2.7.8.11). Catalysed by CDP-diacylglycerol--inositol 3-phosphatidyltransferase: CDIPT (100601495).
1-Acylglycerophosphoinositol => 1-Phosphatidyl-D-myo-inositol. Acyl-CoA + 1-Acylglycerophosphoinositol <=> CoA + 1-Phosphatidyl-D-myo-inositol (R09034, EC 2.3.1.-). Catalysed by lysocardiolipin and lysophospholipid acyltransferase: LCLAT1; lysophospholipid acyltransferase 7: MBOAT7 (100605511); lysophosphatidic acid acyltransferase / lysophosphatidylinositol acyltransferase: AGPAT3, AGPAT4.
1-Acyl-sn-glycero-3-phosphoserine => Phosphatidylserine. Acyl-CoA + 1-Acyl-sn-glycero-3-phosphoserine <=> CoA + Phosphatidylserine (R09035, EC 2.3.1.-). Catalysed by lysophospholipid acyltransferase: LPCAT4; lysophospholipid acyltransferase 5: LPCAT3; lysophospholipid acyltransferase 1/2: MBOAT2, MBOAT1.
1-Acyl-sn-glycero-3-phosphoglycerol => Phosphatidylglycerol. Acyl-CoA + 1-Acyl-sn-glycero-3-phosphoglycerol <=> CoA + Phosphatidylglycerol (R09036, EC 2.3.1.-). Catalysed by lysophosphatidylcholine acyltransferase / lyso-PAF acetyltransferase: LPCAT2, LPCAT1; lysophospholipid acyltransferase: LPCAT4; lysocardiolipin and lysophospholipid acyltransferase: LCLAT1; lysophosphatidylglycerol acyltransferase 1: LPGAT1 (100603574).

Modules complete in this genome:
Phosphatidylcholine (PC) biosynthesis, choline => PC (M00090)
Phosphatidylcholine (PC) biosynthesis, PE => PC (M00091)
Phosphatidylethanolamine (PE) biosynthesis, ethanolamine => PE (M00092)
